Organism: Punica granatum
Source: MapMan bin assignment (PLAZA 5.0)

Genes assigned to this bin (1):
- PGR102G2220

MapMan bin: DNA damage response > base excision repair (BER) > formamidopyrimidine-DNA glycosylase (FPG1)
Identifier: 14.5.1
Parent bin: DNA damage response > base excision repair (BER)
